Exchange/demand reaction in Propionibacterium namnetense SK182B JCVI
Subsystem of AGORA2 Propionibacterium namnetense SK182B JCVI, a genome-scale metabolic model of Propionibacterium namnetense SK182B JCVI, version 2.01. It holds 470 reactions and 103 genes.
Reactions are grouped by the subsystem they have in other AGORA2 strains.

- ATP + H2O => ADP + H+ + phosphate in the cytoplasm. Demand for ATP, Cytosolic, no gene assigned.
- => DNA replication in the cytoplasm. DNA replication, encoded by HMPREF1162_RS07950 and HMPREF1162_RS09070 and HMPREF1162_RS06325 and HMPREF1162_RS02705 and HMPREF1162_RS06125 and HMPREF1162_RS06310 and unknown gene and HMPREF1162_RS09640 and unknown gene and HMPREF1162_RS07980 and unknown genes and (HMPREF1162_RS04720 or HMPREF1162_RS09690) and HMPREF1162_RS07945 and HMPREF1162_RS02310 and HMPREF1162_RS01800 and unknown genes and HMPREF1162_RS07975 and HMPREF1162_RS02295 and HMPREF1162_RS01575.
- => Protein biosynthesis in the cytoplasm. Protein biosynthesis, encoded by HMPREF1162_RS09785 and HMPREF1162_RS00465 and HMPREF1162_RS00570 and HMPREF1162_RS01010 and HMPREF1162_RS08615 and HMPREF1162_RS03220 and unknown gene and HMPREF1162_RS08635 and HMPREF1162_RS08650 and HMPREF1162_RS01905 and HMPREF1162_RS01910 and HMPREF1162_RS06935 and (HMPREF1162_RS01250 or HMPREF1162_RS04250) and HMPREF1162_RS08605 and HMPREF1162_RS08625 and HMPREF1162_RS08715 and HMPREF1162_RS08470 and HMPREF1162_RS01570 and HMPREF1162_RS08610 and HMPREF1162_RS04665 and HMPREF1162_RS09210 and HMPREF1162_RS08565 and HMPREF1162_RS08580 and HMPREF1162_RS08725 and HMPREF1162_RS08505 and HMPREF1162_RS08660 and HMPREF1162_RS08655 and HMPREF1162_RS08830 and HMPREF1162_RS08560 and HMPREF1162_RS08595 and HMPREF1162_RS08500 and HMPREF1162_RS08600 and HMPREF1162_RS07940 and HMPREF1162_RS09520 and HMPREF1162_RS03225 and (HMPREF1162_RS08630 or HMPREF1162_RS04265) and HMPREF1162_RS08835 and HMPREF1162_RS06395 and HMPREF1162_RS00430 and HMPREF1162_RS01915 and HMPREF1162_RS08575 and unknown gene and HMPREF1162_RS06180 and HMPREF1162_RS08645 and HMPREF1162_RS00585 and unknown gene and HMPREF1162_RS08590 and HMPREF1162_RS04715 and HMPREF1162_RS08545 and HMPREF1162_RS00610 and HMPREF1162_RS00590 and HMPREF1162_RS02145 and HMPREF1162_RS08585 and unknown gene and HMPREF1162_RS01675 and (HMPREF1162_RS00310 or HMPREF1162_RS04255) and HMPREF1162_RS00575 and unknown gene and HMPREF1162_RS10570 and HMPREF1162_RS00055 and HMPREF1162_RS08720 and HMPREF1162_RS08620 and (HMPREF1162_RS09860 or HMPREF1162_RS08705) and HMPREF1162_RS01705 and HMPREF1162_RS00280 and HMPREF1162_RS08460 and HMPREF1162_RS04710 and HMPREF1162_RS08465 and HMPREF1162_RS02985 and HMPREF1162_RS08735 and HMPREF1162_RS04725 and HMPREF1162_RS01660 and HMPREF1162_RS08570 and HMPREF1162_RS03010 and (HMPREF1162_RS00375 or HMPREF1162_RS04270) and HMPREF1162_RS08640 and (HMPREF1162_RS08415 or HMPREF1162_RS04260).
- => RNA transcription in the cytoplasm. RNA transcription, encoded by HMPREF1162_RS07935 and unknown gene and HMPREF1162_RS00380 and HMPREF1162_RS07720 and unknown gene and HMPREF1162_RS00185 and unknown genes and HMPREF1162_RS00445 and HMPREF1162_RS08475 and HMPREF1162_RS08480 and HMPREF1162_RS08730 and HMPREF1162_RS02325.
Boundary reactions, cytoplasm, leaves the system: 4-Hydroxy-benzyl alcohol; 5-deoxyribose; S-Adenosyl-4-methylthio-2-oxobutanoate; Hydroquinone; Sodium; Biotin; 5-Deoxyadenosine; L-homocysteine; teichuronic acid (GlcA + GalNac, 45 repeating unit); [ThiS protein].
Boundary reactions, cytoplasm, both ways: 4,5-dihydroxy-2,3-pentanedione; Produced biomass; Peptidoglycan polymer (n-1 subunits); Sulfur; Thiocarboxy-[ThiS protein].
Boundary reactions, extracellular, both ways: 1,2-Diacyl-sn-glycerol (dioctadecanoyl, n-C18:0); 1-hydroxy S-ibuprofen; 1-hydroxy S-ibuprofen-glucuronide; 1-OH-midazolam-glucuronide; 1-OH-midazolam; 2-hydroxy-atorvastatin-acid / ortho-hydroxy-atorvastatin acid; 2-hydroxy-atorvastatin-acyl-glucuronide; 2-hydroxy-atorvastatin-lactone / ortho-hydroxy-atorvastatin lactone; 2-hydroxy-atorvastatin-lactone-glucuronide; 2-hydroxy-S-ibuprofen; 2-hydroxy S-ibuprofen-glucuronide; 2-Hydroxyphenylacetate; 2-Hydroxycarbamazepine; 2-Hydroxy Carbamazepine Glucuronide; 2-Hydroxymetronidazole; 2-Hydroxymetronidazole Glucuronide; 3-hydroxy S-ibuprofen; 3-hydroxy S-ibuprofen-glucuronide; 3-methoxy-acetaminophen; 3-Hydroxycarbamazepine; 3-Hydroxy Carbamazepine Glucuronide; 3-Hydroxydesloratadine; 3-Hydroxydesloratadine Glucuronide; 3-Hydroxy N-Desethylamiodarone (3-Hydroxy_MDEA) (M8); 3-Hydroxy N-Desethylamiodarone Glucuronide (3-Hydroxy_MDEA_Glc) (M15); 3-Hydroxymorphinan; 3-Hydroxymorphinan O-Glucuronide; 4-Amino-5-hydroxymethyl-2-methylpyrimidine; 4-Dehydroxytempol; 4-Dehydroxytempol 1-O-Glucuronide; 4-OH-midazolam-glucuronide; 4-Hydroxydiclofenac; 4-Hydroxydiclofenac Glucuronide; 4-Hydroxybenzyl Ketoprofen; 4-Hydroxybenzyl Ketoprofen Glucuronide; 4-Hydroxy Levamisole (M1); 4-Hydroxy Levamisole Glucuronide; 4-Hydroxymethamphetamine; 4-Hydroxymethamphetamine Glucuronide; 4-Hydroxypropanolol; 4-Hydroxypropranolol Glucuronide; 4-Hydroxytriazolam; 4-Hydroxy Triazolam Glucuronide; 4-Hydroxyvoriconazole; 4-Hydroxyvoriconazole Glucuronide; 4-OH-midazolam; 5-Hydroxy-Sulfapyridine; 5-Hydroxy-Sulfapyridine-O-Glucuronide; 5-hydroxy-fluvastatin; 5-hydroxy-fluvastatin-glucuronide; 6-beta-OH-gliclazide; 6-beta-OH-gliclazide-glucuronide; 6-hydroxy-fluvastatin; 6-hydroxy-fluvastatin-glucuronide; 7-beta-OH-gliclazide; 7-beta-OH-gliclazide-glucuronide; 7-hydroxy-Efavirenz; 7-hydroxy-Efavirenz Glucuronide; 8,14-Dihydroxyefavirenz; 8,14-Dihydroxyefavirenz Glucuronide; 8-hydroxy-Efavirenz; 8-hydroxy-Efavirenz Glucuronide; L-cysteate(1-); N-Hydroxylated Phenacetin; N-Hydroxylated Phenacetin Glucuronide; R-6-Hydroxywarfarin; R-6-Hydroxywarfarin Glucuronate; R-7-Hydroxywarfarin; R-7-Hydroxy Warfarin Glucuronate; R-8-Hydroxywarfarin; R-8-Hydroxywarfarin Glucuronate; S-4-Hydroxywarfarin; S-4-Hydroxywarfarin Glucuronate; S-6-Hydroxywarfarin; S-6-Hydroxywarfarin Glucuronate; Acetate; Acetyl 4-Aminobenzoylglycine; Acetyl 4-Aminobenzoylglycine Glucuronide; N-acetyl-D-glucosamine; acetaminophen/ paracetamol; Acetaminophen Glucuronide; Acetaminophen glucuronide; Adenosylcobalamin; D-alanine; L-alanine; L-alanyl-L-aspartate; L-alanyl-L-glutamine; L-alanyl-L-glutamate; L-alanylglycine; L-alanyl-L-histidine; L-alanyl-L-leucine; L-alanyl-L-threonine; Allantoin; 4-Hydroxyalprazolam; 4-Hydroxyalprazolam Glucuronide; Alpha-Hydroxyalprazolam; Alpha-Hydroxyalprazolam Glucuronide; Desmethylalfentanil (AM14); Desmethylalfentanil Glucuronide (AM14 Glucuronide); AM1c (cyclosporine); AM1c-glucuronide (cyclosporine); N-(4-Hydroxyphenyl)Propanamide (AM5); N-(4-Hydroxyphenyl)Propanamide Glucuronide (AM5 Glucuronide); Desmethylnoralfentanil (AM6); Desmethylnoralfentanil Glucuronide (AM6 Glucuronide); Amiodarone; Carboxylamiodarone (M12); Carboxylamiodarone Glucuronide (M19); Amiodarone Glucuronide (M16); 4-Aminobenzoylglycine; 4-Aminobenzoylglycine Glucuronide; Oxidation Product Of M3 M6; Amantadine M6 Glucuronide; Arbutin; L-arginine; L-asparagine; atorvastatin-acid; atorvastatin-acyl-glucuronide / G2; atorvastatin-ether-glucuronide -G1; atorvastatin-lactone; atorvastatin-lactone-ether-glucuronide / G3; (Bis-(P-Hydroxyphenyl)-Pyridyl-2-Methane; Bis-(P-Hydroxy-Phenyl)-Pyridyl-2-Methane Glucuronide; BILR 355; BILR M10; BILR M12; BILR M14; BILR M15; BILR M16; BILR M7; Bosentan; Bosentan Glucuronide; Biotin; butanesulfonate; benzoate; Benzoic Acid Glucuronide; calcium(2+); S-carboxy ibuprofen; S-carboxy ibuprofen glucuronide; Cob(I)alamin; Cob(II)alamin; Carbamazepine; Carbamazepine Glucuronide; Cadmium; CD6168; CD6168 Glucuronide; cellobiose; L-cysteinylglycine; Chloramphenicol; Chloramphenicol 3-Glucuronide.
Boundary reactions, extracellular, both ways: Citrate; Chloride; Celecoxib; Carboxycelecoxib; Carboxycelecoxib Glucuronide; Celecoxib Glucuronide; Clopidogrel Carboxylic Acid; Clopidogrel Acyl-Beta-D-Glucuronide; Carbon dioxide; Co2+; cerivastatin-M1; cerivastatin-M23; cytosine; Cu2+; cerivastatin-M1-glucuronide; cerivastatin-M23-glucuronide; Deaminated Amiodarone (M5); Deaminated Amiodarone Glucuronide (M14); Diclofenac; Diclofenac Acyl Glucuronide; Di-N-Desethylamiodarone (DDEA); Di-N-Desethylamiodarone Glucuronide Conjugate (DDEA_Glc); Desmethylastemizole; Desmethylastemozole Glucuronide; Dextrin; Gemcitabine; 2,2-Difluorodeoxyuridine; Digoxin; Digoxin 16-Glucuronide; Deleobuvir; Deleobuvir Glucuronide; 5-O-Desmethyl Donepezil; 6-O-Desmethyldonepezil; Donepezil Metabolite M11; Donepezil Metabolite M12; Donepezil Metabolite M13; Donepezil Metabolite M14; Donepezil Metabolite M9; Etravarine Dihydroxylated (M4, M5, M6); Etravarine Dihydroxylated Glucuronide; Dihydroxyvoriconazole; Dihydroxyvoriconazole Glucuronide; 2-deoxy-D-ribose; Dextrorphan; Dextrorphan O-Glucuronide; Efavirenz; Efavirenz Glucuronide; Eltrombopag; Eltrombopag Glucuronide (M2); Eltrombopag M3 (Glucuronide Conjugate); Eltrombopag M4 (Glucuronide Conjugate); Estradiol c; Estriol c; Estrone cytosol; Erythritol; ethanesulfonate; Ezetimibe; Ezetimibe Glucuronide; Fe2+; Fe3+; D-Fructose; Fumarate; fluvastatin; fluvstatin-glucuronide; des-isopropyl-dihydro-fluvastatin-tetranor; des-isopropyl-dihydro-fluvastatin-tetranor-glucuronide; D-Galactose; galactitol; D-Glucosamine; glycolaldehyde; glucuronide-conjugate of 3-methoxy-acetaminophen; D-glucose; D-glucuronate; Galantamine; Galantamine Glucuronide; Glycine; Glycyl-L-asparagine; Glycyl-L-aspartate; glycine betaine; Glycerol; Glycerol 3-phosphate; Gly-Cys; Glycyl-L-glutamine; Glycyl-L-glutamate; Glycylleucine; Glycyl-L-methionine; Glycylphenylalanine; Glycylproline; Glycyl-L-tyrosine; Gemfibrozil; Gemfibrozil 1-O-Beta-Glucuronide; Gemfibrozil M1 (4-Ring Hydroxylated Metabolite); Gemfibrozil M2 (Benzyl Alcohol Metabolite); Gemfibrozil M3 (Benzoic Acid Metabolite); M3 Glucuronide; M2 Glucuronide; M1 Glucuronide; glucuronide-thiomethyl-acetaminophen conjugate; proton; Water; hexanesulfonate; Hg2+; Hesperetin; Hesperetin 3,7-Diglucuronide; Hesperetin 3-O-Glucuronide (Aglycone Of Hesperidin); Hesperetin 3-O-Sulfate; Hesperetin 3-O-Glucuronide 7-Sulfate; Hesperetin 7-O-Glucuronide (Aglycone Of Hesperidin); Hesperetin 7-O-Sulfate; Hesperetin 7-O-Glucuronide 3-Sulfate; Hypoxanthine; ibuprofen-S; ibuprofen acyl glucuronide; L-isoleucine; Indomethacin; Indomethacin Glucuronide; Indole; Indinavir; Indanyl Glucuronide M1; Isethionic acid; Isosorbide 5-Mononitrate; Isosorbide 5-Mononitrate 2-Beta-D-Glucuronide; potassium; Ketoprofen (2-(3-Benzoylphenyl)Propionic Acid); Ketoprofen Glucuronide; D-lactate; L-lactate; Lactulose; L-leucine; Losartan-E3174/ losartan-M6; Losartan; Losartan-N1-glucuronide; Losartan-M4 (glucuronide derivative); Losartan-N2-glucuronide / Losartan-M7; L-lysine; Maltose; Maltohexaose; maltotriose; D-Mannose; Midazolam; Midazolam Glucuronide; Midazolam-Glucuronide; D-Methionine; L-methionine; L-methionyl-L-alanine; L-methionine-R-sulfoxide; L-Methionine Sulfoxide; magnesium; Misonidazole; Misonidazole Glucuronide.
Boundary reactions, extracellular, both ways: Mn2+; D-Mannitol; 3-(n-Morpholino)Propanesulfonic Acid; Menaquinone 8; Morphine; Morphine 3-Glucuronide; Morphine 6-Glucuronide; methanesulfonate; Metronidazole; Metronidazole Beta-D-Glucuronide; Nitrous oxide; Sodium; Ammonium; NMN; Nitric oxide; Nitrite; Nitrate; Nisoldipine (M5); Nisoldipine (M5) Glucuronide; Norverapamil; Norverapamil Glucuronide; O2; O-Desmethylepigalantamine; O-Desmethylepigalantamine Glucuronide; O-Desmethylgalantamine; O-Desmethylgalantamine Glucuronide; Etravarine Monohydroxylated (M1, M2, M3); Etravarine Monohydroxylated Glucuronide (M7); P-Hydroxyphenobarbital; Phenobarbital O-Glucuronide; Ornithine; Lead; L-phenylalanine; Protoheme; p-hydroxyphenylpropionic acid; 3-(3-Hydroxyphenyl)Propionate Glucuronide; Phenacetin Glucuronide; hydrogenphosphate; Pimelate; (R)-Pantothenate; Diphosphate; L-proline; Probenecid; Probenecid Acyl Beta-D-Glucuronide; Prontosil; Prontosil Glucuronide; Propranolol; Propranolol Glucuronide; Paroxetine Mi; Paroxetine Mii; Paroxetine Mii Glucuronide; Paroxetine Mi Glucuronide; Putrescine; pitavastatin; pitavastatin-glucuronide; pravastatin; pravastatin glucuronide; Pyruvate; R406; Lactam N-Glucuronide Of R406; R529; Glucuronide R529; Regorafenib; Repaglinide; Repaglinide Acyl-Beta-D-Glucuronide; D-ribose; Riboflavin; SKF 104557 (N-Despropyl Ropinirole); SKF 104557 Carbamyl Glucuronide; SKF 96990; SKF 96990 Glucuronide; Hydroxy Ropinirole; SKF 89124 Glucuronide; rosuvastatin; rosuvastatin-glucuronide; Salicin; Sb-611855 (Intermediate Of M3); Sb_Y (Intermediate Of M4); D-glucitol; SCH 488128; SCH 57871; SCH 57871 Glucuronide; D-serine; L-serine; Nw 1689 (N-Dealkylated Safinamide); Nw 1689 Acyl Glucuronide; Sulfathiazole; Sulfathiazole Glucuronide; simvastatin-acyl-glucuronide; 2-Sulfamoylacetylphenol; 2-Sulfamoylacetylphenol Glucuronide; simvastatin dihydroxy acid form; SN-38; SN38 glucuronide; sulfate; Spermidine; Sulfinpyrazone; Sulfinpyrazone Glucuronide; Sulfinpyrazone Sulfone; Sulfinpyrazone Sulfone Glucuronide; Sitagliptin; Sitagliptin M3 (Ether Glucuronide Conjugate Of A Hydroxylated Derivative); Sitagliptin M4 (N-Carbomyl Glucuronide Conjugate); Succinate; Sucrose; sulfoacetate; N-(2-Methyl-3-Chlorophenyl)-Anthranilic Acid; Taurine; Troglitazone; Troglitazone Glucuronide; Thiamin; thiomethyl-sulphoxide-conjugate-acetaminophen; Tolfenamic Acid; Tolfenamic Acid 1A; Tolfenamic Acid 1B; Tolfenamic Acid 1X; Tolfenamic Acid 2; Tolfenamic Acid 2A; Tolfenamic Acid 3; Tolfenamic Acid 4; N-(2-Hydroxymethyl-3-Chlorophenyl)-Anthranilic Acid; N-(2-Hydroxymethyl-3-Chloro-4-Hydroxyphenyl)-Anthranilic Acid; N-(2-Formyl-3-Chlorophenyl) Anthranilic Acid; N-(2-Methyl-3- Chloro-4-Hydroxyphenyl)-Anthranilic Acid; Tolfenamic Acid M4A; N-(2-Methyl-3-Chloro-5-Hydroxyphenyl)-Anthranilic Acid; Tolfenamic Acid M5A; Tolfenamic Acid M5B; N-(2-Carboxy-3-Chlorophenyl)-Anthranilic Acid; N-(2-Methyl-3-Chloro-4-Metoxyphenyl)-Anthranilic Acid; Telmisartan; Telmisartan Glucuronide; thiomethyl-conjugate-acetaminophen; Tolcapone; Tolcapone N-Acetyl Amino Metabolite; Tolcapone N-Acetyl Amino Glucuronide; Tolcapone Amine Derivative; Tolcapone Amine Glucuronide; Tolcapone 3-Beta-D-Glucuronide; Tempol 1-O-Glucuronide And 4-O-Glucoside; Tempol 4-O-Glucoside; Tempol 4-O-Glucuronide; Tempol Hydroxylamine; Trehalose; L-tryptophan; thiomethyl-sulphoxide-acetaminophen-glucuronide; D-Turanose; L-tyrosine; uracil; L-valine.
Boundary reactions, extracellular, both ways: Zinc.